Lactobacillus helsingborgensis strain Bma5 (Tjmoutinho/Lactobacillus): Geraniol degradation
Organism: Lactobacillus helsingborgensis
3 reactions and 1 gene.
The model file names no subsystems; reactions are grouped by the subsystem or pathway that their identifiers have in BiGG, VMH, KEGG or MetaCyc, so a group may be only a fragment of its pathway.

1. rxn07875, EC 1.2.1.-, 1.2.1.86
   H2O + NAD + Geranial ⇌ NADH + 2 H+ + Geranic acid  (cytosol)
   Genes: 1218494_._3_._peg_._1805

2. rxn07876, EC 1.2.1.-
   H2O + NAD + (R)-(+)-Citronellal ⇌ NADH + 2 H+ + Citronellate  (cytosol)
   Genes: 1218494_._3_._peg_._1805

3. rxn07885, EC 1.2.1.-
   H2O + NAD + (S)-(-)-Citronellal ⇌ NADH + 2 H+ + Citronellate  (cytosol)
   Genes: 1218494_._3_._peg_._1805